Carbon fixation pathways in prokaryotes - Pseudidiomarina andamanensis
KEGG pathway panm00720
Organism: Pseudidiomarina andamanensis (Prokaryotes > Bacteria > other Gammaproteobacteria > Pseudidiomarina)
Genes are placed on KEGG's reference pathway by orthology. The organism may not use every step.
Only part of this genome's gene assignments is listed here.
Class: Metabolism > Energy metabolism

Reactions:
* Acetyl-CoA => Malonyl-CoA. ATP + Acetyl-CoA + HCO3- <=> ADP + Orthophosphate + Malonyl-CoA (R00742, EC 6.4.1.2). Catalysed by acetyl-CoA carboxylase, biotin carboxylase subunit: accC (D3795_06975).
* Succinate <=> Fumarate. Quinone + Succinate <=> Hydroquinone + Fumarate (R02164, EC 1.3.5.1). Catalysed by succinate dehydrogenase iron-sulfur subunit: D3795_04205; succinate dehydrogenase cytochrome b subunit: sdhC (D3795_04220); succinate dehydrogenase membrane anchor subunit: sdhD (D3795_04215).
* Fumarate <=> (S)-Malate. (S)-Malate <=> Fumarate + H2O (R01082, EC 4.2.1.2). Catalysed by fumarate hydratase, class I: D3795_04885.
* Acetoacetyl-CoA => Acetyl-CoA. 2 Acetyl-CoA <=> CoA + Acetoacetyl-CoA (R00238, EC 2.3.1.9). Catalysed by acetyl-CoA C-acetyltransferase: D3795_02120.
* Succinate => Succinyl-CoA. ATP + Succinate + CoA <=> ADP + Orthophosphate + Succinyl-CoA (R00405, EC 6.2.1.5). Catalysed by succinyl-CoA synthetase alpha subunit: sucD (D3795_04185).
* Isocitrate => cis-Aconitate. Isocitrate <=> cis-Aconitate + H2O (R01900, EC 4.2.1.3). Catalysed by aconitate hydratase 2 / 2-methylisocitrate dehydratase: acnB (D3795_10900); aconitate hydratase A / 2-methylisocitrate dehydratase: acnA (D3795_04360).
* cis-Aconitate => Citrate. Citrate <=> cis-Aconitate + H2O (R01325, EC 4.2.1.3). Catalysed by aconitate hydratase 2 / 2-methylisocitrate dehydratase: acnB; aconitate hydratase A / 2-methylisocitrate dehydratase: acnA.
* 10-Formyltetrahydrofolate => 5,10-Methenyltetrahydrofolate. 5,10-Methenyltetrahydrofolate + H2O <=> 10-Formyltetrahydrofolate + H+ (R01655, EC 3.5.4.9). Catalysed by methylenetetrahydrofolate dehydrogenase (NADP+) / methenyltetrahydrofolate cyclohydrolase: folD (D3795_00840).
* 5,10-Methenyltetrahydrofolate => 5,10-Methylenetetrahydrofolate. 5,10-Methylenetetrahydrofolate + NADP+ <=> 5,10-Methenyltetrahydrofolate + NADPH (R01220, EC 1.5.1.5). Catalysed by methylenetetrahydrofolate dehydrogenase (NADP+) / methenyltetrahydrofolate cyclohydrolase: folD.
* Acetate => Acetyl-CoA. ATP + Acetate + CoA <=> AMP + Diphosphate + Acetyl-CoA (R00235, EC 6.2.1.1). Catalysed by acetyl-CoA synthetase: acs (D3795_00165).
